# Carbapenem biosynthesis - Clostridium chauvoei
KEGG pathway cchv00332
Organism: Clostridium chauvoei (Prokaryotes > Bacteria > Clostridia > Clostridium)
The steps and any description are KEGG's general ones. This genome's genes are matched to them by orthology.
Class: Metabolism > Biosynthesis of other secondary metabolites

Carbapenems are broad-spectrum beta-lactam antibiotics, which are often considered as the antibiotics of last resort. A naturally occurring carbapenem, thienamycin, was first discovered in Streptomyces cattleya. This diagram shows how a simple carbapenem, carbapenem-3-carboxylate, is synthesized from malonyl-CoA and pyrroline-5-carboxylate. For structurally complex carbapenems, such as thienamycin, olivanic acid, epi-thienamycin and carbapenems of the OA-6129 group, uncertainty remains about the mechanism and timing for the inversion of the C-5 carbapenam bridgehead, the desaturation of the C-2/C-3 bond and the attachment of the C-2 and C-6 side chains.

Reactions
L-Glutamate => L-Glutamyl 5-phosphate. ATP + L-Glutamate <=> ADP + L-Glutamyl 5-phosphate (R00239, EC 2.7.2.11). Catalysed by glutamate 5-kinase: BTM20_00265.
L-Glutamyl 5-phosphate => L-Glutamate 5-semialdehyde. L-Glutamate 5-semialdehyde + Orthophosphate + NADP+ <=> L-Glutamyl 5-phosphate + NADPH + H+ (R03313, EC 1.2.1.41). Catalysed by glutamate-5-semialdehyde dehydrogenase: BTM20_00270.
